Organism: Homo sapiens
Modification: phosphorylation
Evidence: text mining, prediction, high-throughput screens or automatic expansion of pathway diagrams; not curated as such by hand; the effect may be indirect

Proteins and sites reported downstream:
RPA2: Ser33 [REACH; PMID 31582797]

Upstream protein: RFWD3
Protein name: E3 ubiquitin-protein ligase RFWD3